Pathway: Ascorbate and aldarate metabolism - Shewanella cyperi
KEGG pathway scyp00053
Organism: Shewanella cyperi (Prokaryotes > Bacteria > other Gammaproteobacteria > Shewanella)
Projected from a reference pathway through KEGG orthologs, so not all of it need apply to this organism.
Only part of this genome's gene assignments is listed here.
Class: Metabolism > Carbohydrate metabolism

UDP-GlcA/GalA biosynthesis, UDP-Glc => UDP-GlcA => UDP-GalA (module M00999, complete in this genome)
1) UDP-glucose => UDP-glucuronate. UDP-glucose + H2O + 2 NAD+ <=> UDP-glucuronate + 2 NADH + 2 H+ (R00286, EC 1.1.1.22). Catalysed by UDPglucose 6-dehydrogenase: JYB88_11595.
2) UDP-glucuronate <=> UDP-D-galacturonate (R01385, EC 5.1.3.6). Catalysed by UDP-glucuronate 4-epimerase: JYB88_11590.

Modules complete in this genome
- UDP-GlcA/GalA biosynthesis, UDP-Glc => UDP-GlcA => UDP-GalA (M00999)
